Pathway: Amino sugar and nucleotide sugar metabolism - Rhizobium grahamii
KEGG pathway rgr00520
Organism: Rhizobium grahamii (Prokaryotes > Bacteria > Alphaproteobacteria > Rhizobium)
The steps and any description are KEGG's general ones. This genome's genes are matched to them by orthology.
Class: Metabolism > Glycan biosynthesis and metabolism

UDP-MurNAc biosynthesis, Fru-6P => UDP-MurNAc (module M00995, complete in this genome):
1) D-Fructose 6-phosphate => D-Glucosamine 6-phosphate. L-Glutamine + D-Fructose 6-phosphate <=> L-Glutamate + D-Glucosamine 6-phosphate (R00768, EC 2.6.1.16). Catalysed by glutamine---fructose-6-phosphate transaminase (isomerizing): glmS (FZ934_06345).
2) D-Glucosamine 6-phosphate <=> alpha-D-Glucosamine 1-phosphate. alpha-D-Glucosamine 1-phosphate <=> D-Glucosamine 6-phosphate (R02060, EC 5.4.2.10). Catalysed by phosphoglucosamine mutase: FZ934_12825.
3) alpha-D-Glucosamine 1-phosphate => N-Acetyl-alpha-D-glucosamine 1-phosphate. Acetyl-CoA + alpha-D-Glucosamine 1-phosphate <=> CoA + N-Acetyl-alpha-D-glucosamine 1-phosphate (R05332, EC 2.3.1.157). Catalysed by bifunctional UDP-N-acetylglucosamine pyrophosphorylase / glucosamine-1-phosphate N-acetyltransferase: glmU (FZ934_06340).
4) N-Acetyl-alpha-D-glucosamine 1-phosphate => UDP-N-acetyl-alpha-D-glucosamine. UTP + N-Acetyl-alpha-D-glucosamine 1-phosphate <=> Diphosphate + UDP-N-acetyl-alpha-D-glucosamine (R00416, EC 2.7.7.23). Catalysed by bifunctional UDP-N-acetylglucosamine pyrophosphorylase / glucosamine-1-phosphate N-acetyltransferase: glmU.
5) UDP-N-acetyl-alpha-D-glucosamine => UDP-N-acetyl-3-(1-carboxyvinyl)-D-glucosamine. Phosphoenolpyruvate + UDP-N-acetyl-alpha-D-glucosamine <=> UDP-N-acetyl-3-(1-carboxyvinyl)-D-glucosamine + Orthophosphate (R00660, EC 2.5.1.7). Catalysed by UDP-N-acetylglucosamine 1-carboxyvinyltransferase: murA (FZ934_00285).
6) UDP-N-acetyl-3-(1-carboxyvinyl)-D-glucosamine => UDP-N-acetylmuramate. UDP-N-acetylmuramate + NAD+ <=> UDP-N-acetyl-3-(1-carboxyvinyl)-D-glucosamine + NADH + H+ (R03191, EC 1.3.1.98). Catalysed by UDP-N-acetylmuramate dehydrogenase: murB (FZ934_09255). Alternatively: UDP-N-acetylmuramate + NADP+ <=> UDP-N-acetyl-3-(1-carboxyvinyl)-D-glucosamine + NADPH + H+ (R03192, EC 1.3.1.98). Catalysed by UDP-N-acetylmuramate dehydrogenase: murB.

UDP-Glc biosynthesis, Glc => UDP-Glc (module M00549, complete in this genome):
1) alpha-D-Glucose => alpha-D-Glucose 6-phosphate. ATP + alpha-D-Glucose <=> ADP + alpha-D-Glucose 6-phosphate (R01786, EC 2.7.1.2). Catalysed by glucokinase: FZ934_17550. Alternatively: Polyphosphate + alpha-D-Glucose <=> Polyphosphate + alpha-D-Glucose 6-phosphate (R02189, EC 2.7.1.63). Catalysed by polyphosphate glucokinase: FZ934_21565.
2) alpha-D-Glucose 6-phosphate <=> D-Glucose 1-phosphate. D-Glucose 1-phosphate <=> alpha-D-Glucose 6-phosphate (R00959, EC 5.4.2.2). Catalysed by phosphoglucomutase: FZ934_13685.
3) D-Glucose 1-phosphate <=> UDP-glucose. UTP + D-Glucose 1-phosphate <=> Diphosphate + UDP-glucose (R00289, EC 2.7.7.9). Catalysed by UTP--glucose-1-phosphate uridylyltransferase: galU (FZ934_13400).

UDP-GlcA/GalA biosynthesis, UDP-Glc => UDP-GlcA => UDP-GalA (module M00999, complete in this genome):
1) UDP-glucose => UDP-glucuronate. UDP-glucose + H2O + 2 NAD+ <=> UDP-glucuronate + 2 NADH + 2 H+ (R00286, EC 1.1.1.22). Catalysed by UDPglucose 6-dehydrogenase: FZ934_11665, FZ934_14285.
2) UDP-glucuronate <=> UDP-D-galacturonate (R01385, EC 5.1.3.6). Catalysed by UDP-glucuronate 4-epimerase: FZ934_11670.

UDP-Galf biosynthesis, UDP-Glc => UDP-Galf (module M01004, complete in this genome):
1) UDP-glucose <=> UDP-alpha-D-galactose (R00291, EC 5.1.3.2). Catalysed by UDP-glucose 4-epimerase: galE (FZ934_00245), galE (FZ934_16175).
2) UDP-alpha-D-galactose <=> UDP-alpha-D-galactofuranose (R00505, EC 5.4.99.9). Catalysed by UDP-galactopyranose mutase: glf (FZ934_11095).

UDP-MurNAc biosynthesis, anhMurNAc => UDP-MurNAc (module M00996, partly present):
1) 1,6-Anhydro-N-acetyl-beta-muramate => N-Acetylmuramic acid 6-phosphate. ATP + 1,6-Anhydro-N-acetyl-beta-muramate + H2O <=> ADP + N-Acetylmuramic acid 6-phosphate (R12755, EC 2.7.1.170). Catalysed by anhydro-N-acetylmuramic acid kinase: FZ934_07070.
2) N-Acetylmuramic acid 6-phosphate => N-Acetylmuramate. Reaction R11785. No gene is listed for this step.
3) N-Acetylmuramate => N-Acetylmuramic acid alpha-1-phosphate. N-Acetylmuramate + ATP <=> N-Acetylmuramic acid alpha-1-phosphate + ADP (R11024, EC 2.7.1.221). Catalysed by N-acetylmuramate 1-kinase: tsaE (FZ934_16515).
4) N-Acetylmuramic acid alpha-1-phosphate => UDP-N-acetylmuramate. N-Acetylmuramic acid alpha-1-phosphate + UTP <=> UDP-N-acetylmuramate + Diphosphate (R11025, EC 2.7.7.99). Catalysed by N-acetyl-alpha-D-muramate 1-phosphate uridylyltransferase: FZ934_16510.

GDP-Man biosynthesis, Man => GDP-Man (module M01015, partly present):
1) D-Mannose => D-Mannose 6-phosphate. Reaction R01326. No gene is listed for this step.
2) D-Mannose 6-phosphate <=> D-Mannose 1-phosphate (R01818, EC 5.4.2.8). Catalysed by phosphomannomutase: FZ934_11655.
3) D-Mannose 1-phosphate <=> GDP-mannose. GTP + D-Mannose 1-phosphate <=> Diphosphate + GDP-mannose (R00885, EC 2.7.7.13). Catalysed by mannose-1-phosphate guanylyltransferase: FZ934_11660.

Further reactions:
  UDP-glucuronate => UDP-D-xylose. UDP-glucuronate <=> UDP-D-xylose + CO2 (R01384, EC 4.1.1.35). Catalysed by UDP-glucuronate decarboxylase: FZ934_14290.
  N-Acetyl-D-mannosamine => N-Acetyl-D-mannosamine 6-phosphate. ATP + N-Acetyl-D-mannosamine <=> ADP + N-Acetyl-D-mannosamine 6-phosphate (R02705, EC 2.7.1.60). Catalysed by N-acetylmannosamine-6-phosphate 2-epimerase / N-acetylmannosamine kinase: FZ934_23815.
  N-Acetyl-D-mannosamine 6-phosphate <=> N-Acetyl-D-glucosamine 6-phosphate. N-Acetyl-D-glucosamine 6-phosphate <=> N-Acetyl-D-mannosamine 6-phosphate (R02087, EC 5.1.3.9). Catalysed by N-acetylmannosamine-6-phosphate 2-epimerase / N-acetylmannosamine kinase: FZ934_23815.
  N-Acetyl-D-glucosamine 6-phosphate => D-Glucosamine 6-phosphate. N-Acetyl-D-glucosamine 6-phosphate + H2O <=> D-Glucosamine 6-phosphate + Acetate (R02059, EC 3.5.1.25). Catalysed by N-acetylglucosamine-6-phosphate deacetylase: nagA (FZ934_15815).
  N-Acetyl-D-glucosamine => N-Acetyl-alpha-D-glucosamine 1-phosphate. N-Acetyl-D-glucosamine + ATP <=> N-Acetyl-alpha-D-glucosamine 1-phosphate + ADP (R08968, EC 2.7.1.162, 2.7.1.-). Catalysed by N-acetylmuramate 1-kinase: tsaE.
  Chitobiose => N-Acetyl-D-glucosamine. Chitobiose + H2O <=> 2 N-Acetyl-D-glucosamine (R00022, EC 3.2.1.52). Catalysed by beta-N-acetylhexosaminidase: nagZ (FZ934_05545), FZ934_21290; hexosaminidase: FZ934_19995, FZ934_24780.
  alpha-D-Glucose 6-phosphate <=> beta-D-Fructose 6-phosphate (R02740, EC 5.3.1.9). Catalysed by glucose-6-phosphate isomerase: FZ934_18795.
  alpha-D-Glucose 6-phosphate <=> D-Fructose 6-phosphate (R13199, EC 5.3.1.9). Catalysed by glucose-6-phosphate isomerase: FZ934_18795.
  D-Glucose 1-phosphate <=> ADP-glucose. ATP + D-Glucose 1-phosphate <=> Diphosphate + ADP-glucose (R00948, EC 2.7.7.27). Catalysed by glucose-1-phosphate adenylyltransferase: glgC (FZ934_13675).
  D-Glucose 1-phosphate <=> CDP-glucose. CTP + D-Glucose 1-phosphate <=> Diphosphate + CDP-glucose (R00956, EC 2.7.7.33). Catalysed by glucose-1-phosphate cytidylyltransferase: rfbF (FZ934_27445).
  D-Glucose 1-phosphate => dTDP-glucose. dTTP + D-Glucose 1-phosphate <=> Diphosphate + dTDP-glucose (R02328, EC 2.7.7.24). Catalysed by glucose-1-phosphate thymidylyltransferase: rfbA (FZ934_26000).
  UDP-glucose => UDP-6-sulfoquinovose. UDP-glucose + Sulfite <=> UDP-6-sulfoquinovose + H2O (R05775, EC 3.13.1.1). Catalysed by UDP-sulfoquinovose synthase: FZ934_12880.
  1,4-beta-D-Xylan => D-Xylose. D-Xylose + 1,4-beta-D-Xylan <=> 1,4-beta-D-Xylan + H2O (R01433, EC 3.2.1.37). Catalysed by xylan 1,4-beta-xylosidase: FZ934_08025.
  UDP-L-arabinose <=> UDP-L-arabinofuranose (R09009, EC 5.4.99.9). Catalysed by UDP-galactopyranose mutase: glf.
  Arabinan => L-Arabinose. Arabinan + H2O <=> Arabinan + L-Arabinose (R01762, EC 3.2.1.55). Catalysed by alpha-L-arabinofuranosidase: FZ934_21110.
  D-Mannose => D-Mannose 6-phosphate. Protein N(pi)-phospho-L-histidine + D-Mannose <=> Protein histidine + D-Mannose 6-phosphate (R02630, EC 2.7.1.191). Catalysed by mannose PTS system EIIA component: FZ934_16535.
  GDP-mannose => GDP-D-mannuronate. GDP-mannose + H2O + 2 NAD+ <=> GDP-D-mannuronate + 2 NADH + 2 H+ (R00880, EC 1.1.1.132). Catalysed by GDP-mannose 6-dehydrogenase: FZ934_26065.
  GDP-mannose <=> GDP-L-galactose (R00889, EC 5.1.3.18). Catalysed by GDP-D-mannose 3', 5'-epimerase: FZ934_11625.
  GDP-mannose <=> GDP-L-gulose (R07672, EC 5.1.3.18). Catalysed by GDP-D-mannose 3', 5'-epimerase: FZ934_11625.
  D-Fructose => D-Fructose 6-phosphate. ATP + D-Fructose <=> ADP + D-Fructose 6-phosphate (R00760, EC 2.7.1.4). Catalysed by fructokinase: FZ934_18785.

Modules complete in this genome:
  UDP-Glc biosynthesis, Glc => UDP-Glc (M00549)
  UDP-GlcNAc biosynthesis, prokaryotes, Fru-6P => UDP-GlcNAc (M00909)
  UDP-MurNAc biosynthesis, Fru-6P => UDP-MurNAc (M00995)
  UDP-GlcA/GalA biosynthesis, UDP-Glc => UDP-GlcA => UDP-GalA (M00999)
  UDP-Galf biosynthesis, UDP-Glc => UDP-Galf (M01004)
